Ubiquinone biosynthesis in Naegleria fowleri

Class: Cofactor biosynthesis. Proteins placed by automatic annotation (unreviewed entries).

Member: 2-methoxy-6-polyprenyl-1,4-benzoquinol methylase (EC 2.1.1.201). Genes: FDP41_012351 (A0A6A5C5F0)
  a 2-methoxy-6-(all-trans-polyprenyl)benzene-1,4-diol + S-adenosyl-L-methionine = a 5-methoxy-2-methyl-3-(all-trans-polyprenyl)benzene-1,4-diol + S-adenosyl-L-homocysteine + H(+) [RHEA:28286]
Member: 3-demethylubiquinol 3-O-methyltransferase (EC 2.1.1.64); polyprenyldihydroxybenzoate methyltransferase (EC 2.1.1.114). Genes: FDP41_011435 (A0A6A5CAV3)
  a 3-demethylubiquinol + S-adenosyl-L-methionine = a ubiquinol + S-adenosyl-L-homocysteine + H(+) [RHEA:44380]
  a 3-demethylubiquinone + S-adenosyl-L-methionine = a ubiquinone + S-adenosyl-L-homocysteine [RHEA:81215]
  a 3,4-dihydroxy-5-(all-trans-polyprenyl)benzoate + S-adenosyl-L-methionine = a 4-hydroxy-3-methoxy-5-(all-trans-polyprenyl)benzoate + S-adenosyl-L-homocysteine + H(+) [RHEA:44452]
Member: 4-hydroxybenzoate polyprenyltransferase (EC 2.5.1.39). Genes: FDP41_000760 (A0A6A5CC48)
  an all-trans-polyprenyl diphosphate + 4-hydroxybenzoate = a 4-hydroxy-3-(all-trans-polyprenyl)benzoate + diphosphate [RHEA:44504]
Member: 4-hydroxy-3-methoxy-5-polyprenylbenzoate decarboxylase (EC 4.1.1.130). Genes: FDP41_002484 (A0A6A5BWI2)
  a 4-hydroxy-3-methoxy-5-(all-trans-polyprenyl)benzoate + H(+) = a 2-methoxy-6-(all-trans-polyprenyl)phenol + CO2 [RHEA:81179]
Other members. Genes: FDP41_007552 (A0A6A5CGH8)
